Toluene degradation - Yoonia rhodophyticola
KEGG pathway yrh00623
Organism: Yoonia rhodophyticola (Prokaryotes > Bacteria > Alphaproteobacteria > Yoonia)
Derived from the reference map by orthology, which does not show that the pathway is active here.
Only part of this genome's gene assignments is listed here.
Class: Metabolism > Xenobiotics biodegradation and metabolism

## Reactions
- 3-Chloro-2-methyldienelactone => 3-Chloro-2-methylmaleylacetate. 3-Chloro-2-methyldienelactone + H2O <=> 3-Chloro-2-methylmaleylacetate (R09220, EC 3.1.1.45). Catalysed by carboxymethylenebutenolidase: yghX (AABB31_10535).
- 2-Chloro-5-methyl-cis-dienelactone => 2-Chloro-5-methylmaleylacetate. 2-Chloro-5-methyl-cis-dienelactone + H2O <=> 2-Chloro-5-methylmaleylacetate (R09222, EC 3.1.1.45). Catalysed by carboxymethylenebutenolidase: yghX.
